RNA biosynthesis > RNA polymerase II-dependent transcription > transcription initiation > TATA box-binding protein (TBP) regulation > NC2 regulator heterodimer > component alpha
Miscanthus sinensis, MapMan bin assignment (PLAZA 5.0)

Identifier: 15.3.3.6.1.1
Parent bin: RNA biosynthesis > RNA polymerase II-dependent transcription > transcription initiation > TATA box-binding protein (TBP) regulation > NC2 regulator heterodimer

Genes assigned to this bin (3):
- Misin09G144700
- Misin10G124800
- Misin17G185300
